Reactions with no subsystem in Leptolyngbya ohadii IS1
Subsystem of EMBL GEMs Leptolyngbya ohadii IS1, a genome-scale metabolic model of Leptolyngbya ohadii IS1. It holds 16 reactions and 15 genes.

1. L-alanine dehydrogenase (ALAD_syn), EC 1.4.1.1
   H+ + NADH + Ammonium + Pyruvate -> L-Alanine + H2O + NAD+  (cytosol)
   Genes: WP_088894387.1

2. Biomass reaction (Growth)
   0.000215957 10-Formyltetrahydrofolate + 0.497466 L-Alanine + 0.000215957 S-Adenosyl-L-methionine + 0.286451 L-Arginine + 0.233442 L-Asparagine + 0.233442 L-Aspartate + 52.4155 ATP + 0.00504062 Calcium + 0.00504062 Chloride + 0.000557809 CoA + 9.68419e-05 Co2+ + 0.129292 CTP + 0.000686609 Cu2+ + 0.0886878 L-Cysteine + 0.0253397 DATP + 0.0261638 DCTP + 0.0261638 DGTP + 0.0253397 DTTP + 0.000215957 FAD + 0.00650293 Fe2+ + 0.00756142 Fe3+ + 0.254849 L-Glutamine + 0.254849 L-Glutamate + 0.59329 Glycine + 0.208303 GTP + 47.0666 H2O + 0.0917461 L-Histidine + 0.281354 L-Isoleucine + 0.189029 Potassium + 0.436303 L-Leucine + 0.332324 L-Lysine + 0.148832 L-Methionine + 0.00840103 Magnesium + 0.000215957 5,10-Methylenetetrahydrofolate + 0.000669178 Mn2+ + 9.68419e-05 Menaquinol 8 + 0.00177318 NAD+ + 0.000432883 NADP+ + 0.179414 L-Phenylalanine + 0.214074 L-Proline + 0.000215957 Pyridoxal 5'-phosphate + 0.000215957 Riboflavin + 0.208977 L-Serine + 0.004201 Sulfate + 0.000215957 5,6,7,8-Tetrahydrofolate + 0.000215957 Thiamine diphosphate + 0.245675 L-Threonine + 0.0550478 L-Tryptophan + 0.133541 L-Tyrosine + 0.0968419 Undecaprenyl-diphospho-N-acetylmuramoyl-(N-acetylglucosamine)-L-ala-D-glu-meso-2,6-diaminopimeloyl-D-ala-D-ala + 0.139553 UTP + 0.409798 L-Valine + 0.000330231 Zinc -> 52.2462 ADP + 52.2462 H+ + 52.242 Phosphate + 0.749462 Diphosphate  (cytosol)

3. 4 carboxymuconolactone decarboxylase (CMLDC), EC 4.1.1.44
   4-Carboxymuconolactone -> CO2 + H+ + 5-Oxo-4,5-dihydrofuran-2-acetate  (cytosol)

4. Cysteine transaminase irreversible (CYSTAi), EC 2.6.1.3
   L-Glutamate + Mercaptopyruvate -> 2-Oxoglutarate + L-Cysteine  (cytosol)
   Genes: WP_088894248.1

5. Cysteine lyase (nadph) (CYSLY3)
   L-Cysteine + H+ + NADPH -> L-Alanine + Hydrogen sulfide + NADP+  (cytosol)
   Genes: WP_088891131.1

6. NAD(P)H-flavin oxidoreductase (FLDO), EC 1.5.1.39
   Reduced FMN + NADP+ -> FMN + H+ + NADPH  (cytosol)
   Genes: WP_088892107.1

7. Flavodoxin reductase (NADPH) (FLDR), EC 1.19.1.1, 1.19.1.
   H+ + NADPH + Flavodoxin (oxidized) - obsolete -> NADP+ + Flavodoxin (reduced) - obsolete  (cytosol)
   Genes: WP_088890295.1 and WP_088891357.1

8. Ferredoxin thioredoxin reductase (FTR), EC 1.8.7.2
   2 H+ + Oxidized thioredoxin + 2 Reduced ferredoxin -> Reduced thioredoxin + 2 Oxidized ferredoxin  (cytosol)
   Genes: WP_088890369.1

9. Glutaredoxin reductase (GRXR), EC 1.8.4.2
   Glutaredoxin (oxidized) + 2 Reduced glutathione -> Glutaredoxin (reduced) + Oxidized glutathione  (cytosol)
   Genes: WP_088890785.1 or WP_088891997.1

10. 3 hydroxyacyl CoA dehydrogenase  acetoacetyl CoA (HACD1_2)
   Acetoacetyl-CoA + H+ + NADH <-> NAD+ + S 3 Hydroxybutyryl CoA  (cytosol)
   Genes: WP_088889683.1

11. 3 hydroxyacyl CoA dehydratase  3 hydroxybutanoyl CoA (ECOAH1_2)
   S 3 Hydroxybutyryl CoA <-> Crotonoyl-CoA + H2O  (cytosol)

12. Acetohydroxy acid isomeroreductase (KARA1i), EC 1.1.1.86
   (S)-2-Acetolactate + H+ + NADPH -> (R)-2,3-Dihydroxy-3-methylbutanoate + NADP+  (cytosol)
   Genes: WP_088893037.1

13. Methylmalonate semialdehyde dehydrogenase (MMSAD1_1)
   CoA + NAD+ + 2R 2 Methyl 3 oxopropanoate -> CO2 + NADH + Propanoyl-CoA  (cytosol)
   Genes: WP_088894124.1

14. Nicotinate phosphoribosyltransferase (NCTPPRT)
   Nicotinate D-ribonucleotide + Diphosphate <-> H+ + Nicotinate + 5-Phospho-alpha-D-ribose 1-diphosphate  (cytosol)
   Genes: WP_088890498.1

15. Phosphoglycerate mutase (PGM_1), EC 5.4.2.12
   3-Phospho-D-glycerate <-> D-Glycerate 2-phosphate  (cytosol)
   Genes: WP_088894742.1

16. PPGKr, EC 3.1.3.9
   D-Glucose 6-phosphate + H2O -> D-Glucose + Phosphate  (cytosol)
   Genes: WP_088894622.1